Organism: Calamus simplicifolius
Source: MapMan bin assignment (PLAZA 5.0)

PAF1C initiation and complex (17):
CALSI_Maker00035108, CALSI_Maker00029549, CALSI_Maker00021219, CALSI_Maker00025611, CALSI_Maker00008103, CALSI_Maker00026038, CALSI_Maker00004498, CALSI_Maker00020145, CALSI_Maker00031189, CALSI_Maker00010301, CALSI_Maker00021468, CALSI_Maker00001767, CALSI_Maker00026550, CALSI_Maker00020251, CALSI_Maker00006714, CALSI_Maker00037823, CALSI_Maker00029532

ELONGATOR complex (12):
CALSI_Maker00007804, CALSI_Maker00015106, CALSI_Maker00049095, CALSI_Maker00017269, CALSI_Maker00034327, CALSI_Maker00015148, CALSI_Maker00017565, CALSI_Maker00006107, CALSI_Maker00045956, CALSI_Maker00016975, CALSI_Maker00033051, CALSI_Maker00041068

SPT4-SPT5 complex (4):
CALSI_Maker00006721, CALSI_Maker00017424, CALSI_Maker00026163, CALSI_Maker00036885

SPT6-IWS1 complex (9):
CALSI_Maker00003179, CALSI_Maker00003178, CALSI_Maker00041123, CALSI_Maker00001111, CALSI_Maker00003378, CALSI_Maker00007821, CALSI_Maker00003180, CALSI_Maker00000309, CALSI_Maker00041121

TFIIs factor (2):
CALSI_Maker00016036, CALSI_Maker00012651

MapMan bin: RNA biosynthesis > RNA polymerase II-dependent transcription > transcription elongation
Identifier: 15.3.5
Parent bin: RNA biosynthesis > RNA polymerase II-dependent transcription
Child terms with annotated genes: RNA biosynthesis > RNA polymerase II-dependent transcription > transcription elongation > PAF1C transcription initiation and elongation complex (17); RNA biosynthesis > RNA polymerase II-dependent transcription > transcription elongation > ELONGATOR transcription elongation complex (12); RNA biosynthesis > RNA polymerase II-dependent transcription > transcription elongation > SPT4-SPT5 transcription elongation complex (4); RNA biosynthesis > RNA polymerase II-dependent transcription > transcription elongation > SPT6-IWS1 transcription elongation complex (9); RNA biosynthesis > RNA polymerase II-dependent transcription > transcription elongation > TFIIs transcription elongation factor (2)
